Purine nucleoside salvage in Elachura formosa

Class: Purine metabolism. Proteins placed by automatic annotation (unreviewed entries).

Member: purine-nucleoside phosphorylase (EC 2.4.2.1). Genes: Pnp_0 (ELAFOR_R09023, A0A851U9P7)
  guanosine + phosphate = alpha-D-ribose 1-phosphate + guanine [RHEA:13233]
  inosine + phosphate = alpha-D-ribose 1-phosphate + hypoxanthine [RHEA:27646]
  2'-deoxyinosine + phosphate = 2-deoxy-alpha-D-ribose 1-phosphate + hypoxanthine [RHEA:27750]
  2'-deoxyguanosine + phosphate = 2-deoxy-alpha-D-ribose 1-phosphate + guanine [RHEA:27738]
Member: purine-nucleoside phosphorylase (EC 2.4.2.1). Genes: Pnp_1 (ELAFOR_R15087, A0A851UY38)
  inosine + phosphate = alpha-D-ribose 1-phosphate + hypoxanthine [RHEA:27646]
  guanosine + phosphate = alpha-D-ribose 1-phosphate + guanine [RHEA:13233]
  2'-deoxyguanosine + phosphate = 2-deoxy-alpha-D-ribose 1-phosphate + guanine [RHEA:27738]
  2'-deoxyinosine + phosphate = 2-deoxy-alpha-D-ribose 1-phosphate + hypoxanthine [RHEA:27750]
